L-valine biosynthesis in Sphingomonas melonis TY

Class: Amino-acid biosynthesis. Proteins placed by automatic annotation (unreviewed entries).

Sub-pathway: L-valine from pyruvate
Step 1 of 4: acetolactate synthase (EC 2.2.1.6). Genes: AVM11_06925 (A0A175Y261), AVM11_06920 (A0A175Y2S1)
  2 pyruvate + H(+) = (2S)-2-acetolactate + CO2 [RHEA:25249]
Step 2 of 4: ketol-acid reductoisomerase (NADP(+)) (EC 1.1.1.86); ketol-acid reductoisomerase [NAD(P)(+)] (EC 1.1.1.383). Genes: ilvC (AVM11_06915, A0A175Y4I4)
  (2R)-2,3-dihydroxy-3-methylbutanoate + NADP(+) = (2S)-2-acetolactate + NADPH + H(+) [RHEA:22068]
  (2R,3R)-2,3-dihydroxy-3-methylpentanoate + NADP(+) = (S)-2-ethyl-2-hydroxy-3-oxobutanoate + NADPH + H(+) [RHEA:13493]
Step 3 of 4: dihydroxy-acid dehydratase (EC 4.2.1.9). Genes: ilvD (AVM11_01685, A0A154NBL9)
  (2R,3R)-2,3-dihydroxy-3-methylpentanoate = (S)-3-methyl-2-oxopentanoate + H2O [RHEA:27694]
  (2R)-2,3-dihydroxy-3-methylbutanoate = 3-methyl-2-oxobutanoate + H2O [RHEA:24809]
Step 4 of 4: branched-chain-amino-acid transaminase (EC 2.6.1.42). Genes: AVM11_13600 (A0A175Y6Z1)
  L-leucine + 2-oxoglutarate = 4-methyl-2-oxopentanoate + L-glutamate [RHEA:18321]
  L-valine + 2-oxoglutarate = 3-methyl-2-oxobutanoate + L-glutamate [RHEA:24813]
  L-isoleucine + 2-oxoglutarate = (S)-3-methyl-2-oxopentanoate + L-glutamate [RHEA:24801]
